tRNA modification in Alcanivorax borkumensis SK2

Genome GCF_000009365.1 (Gammaproteobacteria); 41 of 67 orthologous groups present.

- DusA, tRNA-dihydrouridine synthase (COG0042; EC 1.3.1.91): ABO_RS07850 (WP_046962311.1, 332 aa), ABO_RS10355 (WP_011589292.1, 346 aa), ABO_RS11105 (WP_011589440.1, 314 aa)
- MiaA, tRNA A37 N6-isopentenylltransferase MiaA (COG0324; EC 2.5.1.75): ABO_RS11320 (WP_011589480.1, 329 aa)
- MiaB, tRNA A37 methylthiotransferase MiaB (COG0621; EC 2.8.4.3): ABO_RS09950 (WP_011589213.1, 445 aa)
- MiaE, tRNA isopentenyl-2-thiomethyl-A37 hydroxylase MiaE (COG4445): ABO_RS06210 (WP_011588486.1, 204 aa)
- TsaB, tRNA A37 threonylcarbamoyladenosine modification protein TsaB (COG1214): ABO_RS05830 (WP_011588411.1, 224 aa)
- TsaC, tRNA A37 threonylcarbamoyladenosine synthetase subunit TsaC/SUA5/YrdC (COG0009; EC 2.7.7.87): ABO_RS00670 (WP_011587432.1, 182 aa), ABO_RS07210 (WP_011588672.1, 207 aa)
- TsaD, tRNA A37 threonylcarbamoyltransferase TsaD (COG0533; EC 2.3.1.234): ABO_RS10585 (WP_011589338.1, 345 aa)
- TsaE, tRNA A37 threonylcarbamoyladenosine biosynthesis protein TsaE (COG0802): ABO_RS11335 (WP_011589483.1, 142 aa)
- TrmB, tRNA G46 N7-methylase TrmB (COG0220; EC 2.1.1.33): ABO_RS06560 (WP_035458242.1, 225 aa), ABO_RS13145 (WP_011589844.1, 239 aa)
- TrmD, tRNA G37 N-methylase TrmD (COG0336; EC 2.1.1.228): ABO_RS04130 (WP_011588084.1, 265 aa)
- MnmA, tRNA U34 2-thiouridine synthase MnmA/TrmU, contains the PP-loop ATPase domain (COG0482; EC 2.8.1.13): ABO_RS06590 (WP_011588558.1, 364 aa), ABO_RS11620 (WP_011589539.1, 361 aa)
- MnmE, tRNA U34 5-carboxymethylaminomethyl modifying GTPase MnmE/TrmE (COG0486): ABO_RS14065 (WP_011590022.1, 456 aa)
- MnmG, tRNA U34 5-carboxymethylaminomethyl modifying enzyme MnmG/GidA (COG0445): ABO_RS13990 (WP_011590007.1, 631 aa)
- PcnB, tRNA nucleotidyltransferase/poly(A) polymerase (COG0617; EC 2.7.7.72): ABO_RS01735 (WP_101235060.1, 451 aa), ABO_RS10550 (WP_011589331.1, 410 aa)
- QueA, S-adenosylmethionine:tRNA-ribosyltransferase-isomerase (queuine synthetase) (COG0809; EC 2.4.99.17): ABO_RS02600 (WP_011587786.1, 359 aa)
- QueC, 7-cyano-7-deazaguanine synthase (queuosine biosynthesis) (COG0603; EC 6.3.4.20): ABO_RS03930 (WP_035460816.1, 222 aa)
- QueD, 6-pyruvoyl-tetrahydropterin synthase (COG0720; EC 4.1.2.50): ABO_RS10870 (WP_011589393.1, 302 aa)
- QueE, 7-carboxy-7-deazaguanine synthase NrdG/QueE (COG0602; EC:4.3.99.3): ABO_RS03925 (WP_011588045.1, 213 aa)
- QueFC, NADPH-dependent 7-cyano-7-deazaguanine reductase QueF, C-terminal domain (COG0780; EC 1.7.1.13): ABO_RS04550 (WP_011588164.1, 274 aa)
- QueG, Epoxyqueuosine reductase QueG (queuosine biosynthesis) (COG1600; EC 1.17.99.6): ABO_RS11345 (WP_011589485.1, 349 aa)
- SelU, tRNA 2-selenouridine synthase SelU, contains rhodanese domain (COG2603; EC 2.5.1.-): ABO_RS08890 (WP_011589001.1, 362 aa)
- SpoU, tRNA G18 (ribose-2'-O)-methylase SpoU (COG0566; EC 2.1.1.34): ABO_RS04195 (WP_011588097.1, 230 aa), ABO_RS11255 (WP_011589469.1, 251 aa)
- TadA, tRNA(Arg) A34 adenosine deaminase TadA (COG0590; EC 3.5.4.33): ABO_RS04235 (WP_011588105.1, 152 aa)
- RluF, tRNA(Tyr)-35 pseudouridylate synthase RluF (COG1187): ABO_RS05675 (WP_035458714.1, 241 aa), ABO_RS07190 (WP_011588668.1, 280 aa), ABO_RS12960 (WP_011589808.1, 229 aa), ABO_RS14225 (WP_011588563.1, 206 aa)
- Tgt, Queuine/archaeosine tRNA-ribosyltransferase (COG0343; EC 2.4.2.29): ABO_RS02605 (WP_035460537.1, 370 aa)
- Thg1, tRNA(His) 5'-end guanylyltransferase (COG4021; EC 2.7.7.79): ABO_RS13870 (WP_041705184.1, 265 aa)
- TilS, tRNA(Ile)-lysidine synthase TilS/MesJ or tRNA-C32 2-thiocytidine synthase TtcA (COG0037; EC 6.3.4.19;EC 2.8.1.-): ABO_RS05995 (WP_011588443.1, 433 aa), ABO_RS06545 (WP_011588549.1, 284 aa)
- Trm4, tRNA-C34 or C48 C5-methylase Trm4/Trm9 (COG0144; EC:2.1.1.229;EC 2.1.1.-): ABO_RS00645 (WP_148201411.1, 443 aa)
- Trm7, tRNA-C32/G34 (ribose-2'-O)-methylase Trm7 (COG0293; EC 2.1.1.205): ABO_RS01630 (WP_011587617.1, 208 aa)
- TrmA, tRNA/tmRNA/rRNA uracil-C5-methylase, TrmA/RlmC/RlmD family (COG2265; EC 2.1.1.35;EC 2.1.1.189;EC 2.1.1.190): ABO_RS08415 (WP_011588905.1, 445 aa)
- TrmJ, tRNA-C32,U32 (ribose-2'-O)-methylase TrmJ or a related methyltransferase (COG0565; EC 2.1.1.200): ABO_RS02665 (WP_011587799.1, 261 aa), ABO_RS08930 (WP_011589009.1, 223 aa)
- Dcm, tRNA-C38 C5-methylase DNMT2/TRDMT1 (COG0270; EC 2.1.1.204): ABO_RS14230 (WP_081424061.1, 315 aa)
- CmoB, tRNA-U34 carboxymethyltransferase CmoB (COG0500; EC 2.5.1.-): ABO_RS13365 (WP_011589887.1, 324 aa)
- CmoM, tRNA-U34 5-carboxymethoxyuridine methylase CmoM (COG2227; EC:2.1.1.-): ABO_RS09050 (WP_041704977.1, 239 aa), ABO_RS10280 (WP_041705022.1, 217 aa)
- TapT, tRNA-U47 aminocarboxypropyltransferase TapT (COG1187; EC:2.5.1.25): ABO_RS05675 (WP_035458714.1, 241 aa), ABO_RS07190 (WP_011588668.1, 280 aa), ABO_RS12960 (WP_011589808.1, 229 aa), ABO_RS14225 (WP_011588563.1, 206 aa)
- TrmL, tRNA(Leu) C34 or U34 (ribose-2'-O)-methylase TrmL, contains SPOUT domain (COG0219; EC 2.1.1.207): ABO_RS11655 (WP_011589546.1, 156 aa)
- TrmY, tRNA pseudouridine-54 N-methylase (COG1901; EC 2.1.1.257): ABO_RS08960 (WP_011589015.1, 200 aa)
- Trm14, tRNA-G6 N2-methylase Trm14 (COG0116; EC 2.1.1.256): ABO_RS05205 (WP_011588289.1, 704 aa)
- TruA, tRNA-U38,U39,U40 pseudouridine synthase TruA (COG0101; EC 5.4.99.12): ABO_RS07580 (WP_011588744.1, 267 aa)
- TruB, tRNA-U55 pseudouridine synthase TruB (COG0130; EC 5.4.99.25): ABO_RS01690 (WP_011587627.1, 308 aa)
- TruD, tRNA(Glu) U13 pseudouridine synthase TruD (COG0585; EC 5.4.99.27): ABO_RS06035 (WP_041705329.1, 347 aa)
Not found in this genome: TcdA (COG1179), Bud32 (COG3642), Pcc1 (COG2892), Trm11 (COG1041), MnmC (COG4121), CCA1 (COG1746), Cgi121 (COG1617), Gcd14 (COG2519), Pus10 (COG1258), SEN2 (COG1676), Tan1 (COG1818), TiaS (COG1571), TmcA (COG1444), TmcAL (COG1323), Trl1 (COG5324), Trm5 (COG2520), TrmFO (COG1206), TrmK (COG2384), TrmN6 (COG4123), TrmO (COG1720), TrmR (COG4122), Trm1 (COG1867), Trm10 (COG2419), Tyw1 (COG0731), Tyw3 (COG1590),  (COG2117)
